One subsystem of Gut microbiome atlas model msp_1958, a genome-scale metabolic model of unclassified Sutterellaceae (metagenomic species pangenome msp_1958): 21 reactions.
The model file names no subsystems; reactions are grouped by the subsystem or pathway that their identifiers have in BiGG, VMH, KEGG or MetaCyc, so a group may be only a fragment of its pathway.

- L-Serine + indol -> H2O + L-Tryptophan in the cytosol. L-Serine hydro-lyase (adding indoleglycerol-phosphate) (EC 4.2.1.20), no gene assigned.
- H+ + Pretyrosine -> H2O + CO2 + L-Phenylalanine in the cytosol. L-Arogenate hydro-lyase (decarboxylating) (EC 4.2.1.51, 4.2.1.91), no gene assigned.
- NAD + Pretyrosine -> NADH + CO2 + L-Tyrosine in the cytosol. L-arogenate:NAD+ oxidoreductase (EC 1.3.1.43, 1.3.1.79), no gene assigned.
- Oxaloacetate + Pretyrosine <-> L-Aspartate + Prephenate in the cytosol. L-Aspartate:2-oxoglutarate aminotransferase (EC 2.6.1.57, 2.6.1.78), no gene assigned.
- H+ + Prephenate -> H2O + CO2 + Phenylpyruvate in the cytosol. Prephenate hydro-lyase (decarboxylating) (EC 4.2.1.51, 4.2.1.91), no gene assigned.
- NAD + Prephenate -> NADH + CO2 + p-hydroxyphenylpyruvate in the cytosol. Prephenate:NAD+ oxidoreductase(decarboxylating) (EC 1.3.1.12, 1.3.1.43, 1.3.1.52), no gene assigned.
- NADP + Prephenate -> NADPH + CO2 + p-hydroxyphenylpyruvate in the cytosol. Prephenate:NADP+ oxidoreductase(decarboxylating) (EC 1.3.1.13, 1.3.1.43), no gene assigned.
- H2O + Phosphoenolpyruvate + D-Erythrose4-phosphate -> Phosphate + H+ + DAHP in the cytosol. Phosphoenolpyruvate:D-erythrose-4-phosphate (EC 2.5.1.54, 4.1.2.15), no gene assigned.
- DAHP -> Phosphate + H+ + 5-Dehydroquinate in the cytosol. 2-Dehydro-3-deoxy-D-arabino-heptonate 7-phosphate phosphate-lyase (EC 4.2.3.4, 4.6.1.3), no gene assigned.
- 5-Dehydroquinate -> H2O + 3-Dehydroshikimate in the cytosol. 3-Dehydroquinate hydro-lyase (EC 4.2.1.10), no gene assigned.
- NADP + Shikimate <-> NADPH + H+ + 3-Dehydroshikimate in the cytosol. Shikimate:NADP+ 5-oxidoreductase (EC 1.1.1.25, 1.1.1.282), no gene assigned.
- Glyceraldehyde3-phosphate + indol -> Indoleglycerol phosphate in the cytosol. (1S,2R)-1-C-(indol-3-yl)glycerol 3-phosphate (EC 4.1.2.8, 4.2.1.20), no gene assigned.
- ATP + Shikimate -> ADP + 3-phosphoshikimate in the cytosol. ATP:shikimate 3-phosphotransferase (EC 2.7.1.71), no gene assigned.
- Phosphoenolpyruvate + 3-phosphoshikimate <-> Phosphate + H+ + 5-O--1-Carboxyvinyl-3-phosphoshikimate in the cytosol. Phosphoenolpyruvate:3-phosphoshikimate (EC 2.5.1.19), no gene assigned.
- 5-O--1-Carboxyvinyl-3-phosphoshikimate -> Phosphate + H+ + Chorismate in the cytosol. 5-O-(1-Carboxyvinyl)-3-phosphoshikimate phosphate-lyase (EC 4.2.3.5), no gene assigned.
- NH3 + Chorismate -> H2O + Pyruvate + H+ + Anthranilate in the cytosol. Chorismate pyruvate-lyase (amino-accepting) (EC 4.1.3.27), no gene assigned.
- Anthranilate + PRPP -> PPi + N-5-phosphoribosyl-anthranilate in the cytosol. N-(5-Phospho-D-ribosyl)anthranilate:pyrophosphate (EC 2.4.2.18), no gene assigned.
- N-5-phosphoribosyl-anthranilate <-> 1-(2-carboxyphenylamino)-1-deoxyribulose 5-phosphate in the cytosol. N-(5-Phospho-beta-D-ribosyl)anthranilate ketol-isomerase (EC 5.3.1.24), no gene assigned.
- H+ + 1-(2-carboxyphenylamino)-1-deoxyribulose 5-phosphate -> H2O + CO2 + Indoleglycerol phosphate in the cytosol. 1-(2-Carboxyphenylamino)-1-deoxy-D-ribulose-5-phosphate (EC 4.1.1.48), no gene assigned.
- L-Glutamine + Chorismate -> Pyruvate + L-Glutamate + H+ + Anthranilate in the cytosol. Chorismate pyruvate-lyase (amino-accepting) (EC 4.1.3.27), no gene assigned.
- Chorismate -> Prephenate in the cytosol. Chorismate pyruvatemutase (EC 5.4.99.5), no gene assigned.

Subsystem: Phenylalanine, tyrosine and tryptophan biosynthesis